Fatty Acid Metabolism in Fimbriimonas ginsengisoli Gsoil 348
Subsystem of EMBL GEMs Fimbriimonas ginsengisoli Gsoil 348, a genome-scale metabolic model of Fimbriimonas ginsengisoli Gsoil 348. It holds 5 reactions.
The model file names no subsystems; reactions are grouped by the subsystem or pathway that their identifiers have in BiGG, VMH, KEGG or MetaCyc, so a group may be only a fragment of its pathway.

reaction | equation | compartment | EC | gene rule | PMID
FAO10 | ATP + 9 CoA + 7 FAD + 8 H2O + 8 NAD+ + Octadecenoate (n-C18:1) => 9 Acetyl-CoA + AMP + 7 FADH2 + 8 H+ + 8 NADH + Diphosphate | cytosol | - | - | -
FAO3: Fatty acid oxidation (octadecanoate) | ATP + 9 CoA + 8 FAD + 8 H2O + 8 NAD+ + Octadecanoate (n-C18:0) => 9 Acetyl-CoA + AMP + 8 FADH2 + 8 H+ + 8 NADH + Diphosphate | cytosol | - | - | -
FAS161: Fatty acid synthase  n C161 | 4 H+ + Malonyl-CoA + 3 NADPH + O2 + Tetradecanoate (n-C14:0) => CO2 + CoA + 3 H2O + Hexadecenoate (n-C16:1) + 3 NADP+ | cytosol | - | - | -
FAO11 | ATP + 8 CoA + 6 FAD + 7 H2O + Hexadecenoate (n-C16:1) + 7 NAD+ => 8 Acetyl-CoA + AMP + 6 FADH2 + 7 H+ + 7 NADH + Diphosphate | cytosol | - | - | -
FAS200 | 3 H+ + Malonyl-CoA + 2 NADPH + Octadecanoate (n-C18:0) => CO2 + CoA + H2O + 2 NADP+ + Arachidic acid | cytosol | - | - | -